# F511_20832 targets (part 2 of 2)

Organism: Dorcoceras hygrometricum
Source: PlantRegMap
Method: promoter scan with the factor's binding motif, no further support

Genes with the motif in their promoter, continued:
F511_26439, F511_26491, F511_26492, F511_26515, F511_26524, F511_26553, F511_26612, F511_26625, F511_26645, F511_26649, F511_26670, F511_26712, F511_26715, F511_26751, F511_26771, F511_26937, F511_26957, F511_26960, F511_26971, F511_26996, F511_27009, F511_27027, F511_27073, F511_27075, F511_27089,
F511_27105, F511_27128, F511_27133, F511_27149, F511_27167, F511_27282, F511_27286, F511_27310, F511_27320, F511_27321, F511_27337, F511_27361, F511_27363, F511_27375, F511_27414, F511_27429, F511_27432, F511_27492, F511_27501, F511_27504, F511_27529, F511_27535, F511_27552, F511_27555, F511_27557,
F511_27558, F511_27567, F511_27578, F511_27582, F511_27607, F511_27615, F511_27624, F511_27726, F511_27734, F511_27735, F511_27767, F511_27775, F511_27776, F511_27801, F511_27817, F511_27843, F511_27858, F511_27870, F511_27884, F511_27893, F511_27921, F511_27926, F511_27948, F511_27978, F511_28036,
F511_28042, F511_28043, F511_28044, F511_28045, F511_28046, F511_28049, F511_28050, F511_28052, F511_28054, F511_28098, F511_28143, F511_28168, F511_28189, F511_28202, F511_28204, F511_28259, F511_28265, F511_28269, F511_28317, F511_28477, F511_28484, F511_28517, F511_28545, F511_28600, F511_28603,
F511_28610, F511_28631, F511_28636, F511_28637, F511_28638, F511_28639, F511_28640, F511_28645, F511_28646, F511_28658, F511_28661, F511_28693, F511_28720, F511_28758, F511_28760, F511_28764, F511_28806, F511_28813, F511_28828, F511_28905, F511_28934, F511_28944, F511_28956, F511_28976, F511_29006,
F511_29082, F511_29094, F511_29096, F511_29114, F511_29134, F511_29170, F511_29192, F511_29195, F511_29221, F511_29224, F511_29227, F511_29252, F511_29285, F511_29302, F511_29345, F511_29386, F511_29399, F511_29423, F511_29430, F511_29467, F511_29494, F511_29519, F511_29589, F511_29637, F511_29646,
F511_29654, F511_29706, F511_29718, F511_29735, F511_29752, F511_29796, F511_29827, F511_29830, F511_29853, F511_29857, F511_29898, F511_29924, F511_29935, F511_29939, F511_29951, F511_29954, F511_29956, F511_29957, F511_29959, F511_29960, F511_29962, F511_29963, F511_29965, F511_29974, F511_29995,
F511_30017, F511_30042, F511_30057, F511_30070, F511_30078, F511_30080, F511_30134, F511_30140, F511_30159, F511_30198, F511_30271, F511_30286, F511_30289, F511_30303, F511_30305, F511_30307, F511_30327, F511_30335, F511_30341, F511_30376, F511_30393, F511_30400, F511_30406, F511_30416, F511_30428,
F511_30446, F511_30456, F511_30473, F511_30475, F511_30485, F511_30501, F511_30556, F511_30578, F511_30617, F511_30678, F511_30682, F511_30689, F511_30764, F511_30766, F511_30830, F511_30838, F511_30853, F511_30854, F511_30982, F511_31015, F511_31034, F511_31044, F511_31053, F511_31079, F511_31088,
F511_31102, F511_31105, F511_31164, F511_31200, F511_31230, F511_31273, F511_31274, F511_31294, F511_31295, F511_31302, F511_31315, F511_31325, F511_31331, F511_31336, F511_31344, F511_31347, F511_31356, F511_31434, F511_31455, F511_31505, F511_31524, F511_31532, F511_31533, F511_31544, F511_31546,
F511_31551, F511_31559, F511_31567, F511_31583, F511_31586, F511_31595, F511_31610, F511_31619, F511_31620, F511_31621, F511_31668, F511_31676, F511_31681, F511_31700, F511_31718, F511_31755, F511_31777, F511_31782, F511_31823, F511_31827, F511_31875, F511_31885, F511_31904, F511_31913, F511_31931,
F511_31940, F511_31946, F511_31996, F511_32025, F511_32064, F511_32069, F511_32072, F511_32086, F511_32095, F511_32097, F511_32099, F511_32117, F511_32185, F511_32197, F511_32199, F511_32224, F511_32246, F511_32249, F511_32265, F511_32290, F511_32300, F511_32315, F511_32323, F511_32327, F511_32364,
F511_32371, F511_32384, F511_32400, F511_32409, F511_32411, F511_32419, F511_32456, F511_32461, F511_32482, F511_32483, F511_32487, F511_32495, F511_32512, F511_32519, F511_32582, F511_32627, F511_32717, F511_32757, F511_32790, F511_32818, F511_32820, F511_32827, F511_32890, F511_32912, F511_32935,
F511_32962, F511_32984, F511_32992, F511_32995, F511_33025, F511_33048, F511_33087, F511_33121, F511_33125, F511_33162, F511_33167, F511_33180, F511_33236, F511_33241, F511_33244, F511_33264, F511_33269, F511_33288, F511_33289, F511_33290, F511_33294, F511_33317, F511_33325, F511_33354, F511_33359,
F511_33364, F511_33380, F511_33397, F511_33412, F511_33416, F511_33420, F511_33453, F511_33460, F511_33464, F511_33490, F511_33532, F511_33549, F511_33561, F511_33564, F511_33574, F511_33606, F511_33656, F511_33686, F511_33714, F511_33812, F511_33824, F511_33829, F511_33842, F511_33850, F511_33924,
F511_33949, F511_34010, F511_34022, F511_34030, F511_34052, F511_34055, F511_34071, F511_34072, F511_34093, F511_34095, F511_34096, F511_34098, F511_34099, F511_34101, F511_34102, F511_34103, F511_34122, F511_34181, F511_34186, F511_34198, F511_34223, F511_34227, F511_34254, F511_34271, F511_34276,
F511_34315, F511_34326, F511_34338, F511_34341, F511_34358, F511_34364, F511_34367, F511_34402, F511_34458, F511_34479, F511_34480, F511_34484, F511_34489, F511_34496, F511_34603, F511_34661, F511_34686, F511_34720, F511_34739, F511_34781, F511_34782, F511_34783, F511_34784, F511_34785, F511_34786,
F511_34787, F511_34804, F511_34808, F511_34896, F511_34914, F511_34917, F511_34922, F511_34924, F511_34937, F511_34974, F511_34979, F511_34997, F511_35016, F511_35023, F511_35028, F511_35047, F511_35110, F511_35168, F511_35210, F511_35222, F511_35252, F511_35274, F511_35321, F511_35387, F511_35419,
F511_35425, F511_35444, F511_35464, F511_35473, F511_35486, F511_35487, F511_35502, F511_35520, F511_35527, F511_35548, F511_35552, F511_35600, F511_35606, F511_35610, F511_35618, F511_35629, F511_35642, F511_35655, F511_35670, F511_35678, F511_35688, F511_35709, F511_35723, F511_35731, F511_35743,
F511_35759, F511_35781, F511_35788, F511_35791, F511_35802, F511_35831, F511_35845, F511_35849, F511_35860, F511_35874, F511_35879, F511_35897, F511_35934, F511_35956, F511_35989, F511_35996, F511_36029, F511_36044, F511_36067, F511_36071, F511_36077, F511_36086, F511_36090, F511_36096, F511_36120,
F511_36121, F511_36129, F511_36156, F511_36191, F511_36205, F511_36211, F511_36230, F511_36234, F511_36249, F511_36262, F511_36264, F511_36265, F511_36297, F511_36320, F511_36324, F511_36355, F511_36371, F511_36403, F511_36436, F511_36448, F511_36449, F511_36462, F511_36482, F511_36518, F511_36519,
F511_36520, F511_36574, F511_36613, F511_36660, F511_36663, F511_36685, F511_36704, F511_36706, F511_36754, F511_36756, F511_36895, F511_36910, F511_36924, F511_36925, F511_36935, F511_37023, F511_37027, F511_37031, F511_37064, F511_37099, F511_37122, F511_37167, F511_37207, F511_37212, F511_37229,
F511_37249, F511_37254, F511_37259, F511_37285, F511_37299, F511_37300, F511_37308, F511_37342, F511_37353, F511_37373, F511_37408, F511_37436, F511_37459, F511_37495, F511_37586, F511_37660, F511_37700, F511_37772, F511_37773, F511_37785, F511_37810, F511_37822, F511_37825, F511_37850, F511_37953,
F511_37960, F511_38048, F511_38087, F511_38104, F511_38157, F511_38179, F511_38216, F511_38268, F511_38275, F511_38280, F511_38283, F511_38306, F511_38309, F511_38329, F511_38356, F511_38372, F511_38390, F511_38450, F511_38454, F511_38532, F511_38558, F511_38563, F511_38583, F511_38584, F511_38586,
F511_38618, F511_38629, F511_38661, F511_38690, F511_38701, F511_38703, F511_38716, F511_38745, F511_38753, F511_38761, F511_38789, F511_38801, F511_38815, F511_38834, F511_38860, F511_38873, F511_38885, F511_38922, F511_38964, F511_38965, F511_39009, F511_39093, F511_39141, F511_39181, F511_39188,
F511_39190, F511_39196, F511_39227, F511_39250, F511_39261, F511_39264, F511_39284, F511_39305, F511_39333, F511_39341, F511_39411, F511_39437, F511_39479, F511_39492, F511_39547, F511_39595, F511_39639, F511_39705, F511_39737, F511_39744, F511_39872, F511_39874, F511_39890, F511_39929, F511_39934,
F511_39936, F511_39938, F511_39941, F511_39949, F511_39983, F511_39996, F511_40059, F511_40086, F511_40211, F511_40239, F511_40323, F511_40329, F511_40348, F511_40366, F511_40374, F511_40394, F511_40406, F511_40428, F511_40436, F511_40460, F511_40470, F511_40482, F511_40496, F511_40513, F511_40545,
F511_40567, F511_40649, F511_40686, F511_40707, F511_40712, F511_40736, F511_40831, F511_40866, F511_40873, F511_40876, F511_40905, F511_40912, F511_40948, F511_40999, F511_41030, F511_41067, F511_41068, F511_41086, F511_41148, F511_41170, F511_41171, F511_41241, F511_41283, F511_41303, F511_41318,
F511_41325, F511_41366, F511_41383, F511_41415, F511_41451, F511_41483, F511_41543, F511_41604, F511_41665, F511_41674, F511_41704, F511_41718, F511_41749, F511_41812, F511_41839, F511_41847, F511_41876, F511_41928, F511_41950, F511_42014, F511_42108, F511_42109, F511_42120, F511_42133, F511_42143,
F511_42176, F511_42200, F511_42256, F511_42275, F511_42283, F511_42372, F511_42381, F511_42447, F511_42465, F511_42500, F511_42515, F511_42518, F511_42526, F511_42552, F511_42558, F511_42567, F511_42630, F511_42648, F511_42703, F511_42755, F511_42778, F511_42785, F511_42859, F511_42939, F511_42992,
F511_43009, F511_43056, F511_43095, F511_43191, F511_43192, F511_43209, F511_43215, F511_43223, F511_43227, F511_43230, F511_43231, F511_43240, F511_43257, F511_43258, F511_43278, F511_43294, F511_43301, F511_43304, F511_43309, F511_43319, F511_43324, F511_43334, F511_43344, F511_43363, F511_43364,
F511_43366, F511_43381, F511_43393, F511_43409, F511_43421, F511_43436, F511_43437, F511_43453, F511_43504, F511_43538, F511_43541, F511_43545, F511_43550, F511_43558, F511_43560, F511_43561, F511_43569, F511_43577, F511_43580, F511_43606, F511_43607, F511_43608, F511_43618, F511_43629, F511_43630,
F511_43657, F511_43659, F511_43660, F511_43669, F511_43670, F511_43672, F511_43702, F511_43713, F511_43718, F511_43728, F511_43742, F511_43744, F511_43746, F511_43767, F511_43770, F511_43791, F511_43793, F511_43827, F511_43846, F511_43851, F511_43862, F511_43866, F511_43889, F511_43915, F511_43925,
F511_43936, F511_43948, F511_43960, F511_43964, F511_43996, F511_44018, F511_44037, F511_44043, F511_44059, F511_44103, F511_44106, F511_44112, F511_44129, F511_44132, F511_44133, F511_44152, F511_44166, F511_44167, F511_44170, F511_44187, F511_44194, F511_44202, F511_44235, F511_44262, F511_44269,
F511_44271, F511_44275, F511_44332, F511_44334, F511_44355, F511_44356, F511_44388, F511_44390, F511_44419, F511_44421, F511_44425, F511_44434, F511_44455, F511_44515, F511_44528, F511_44546, F511_44556, F511_44561, F511_44567, F511_44598, F511_44612, F511_44631, F511_44634, F511_44643, F511_44649,
F511_44650, F511_44696, F511_44699, F511_44727, F511_44756, F511_44781, F511_44798, F511_44826, F511_44828, F511_44856, F511_44862, F511_44867, F511_44883, F511_44913, F511_44929, F511_44935, F511_44949, F511_44965, F511_44981, F511_44984, F511_44989, F511_45011, F511_45018, F511_45041, F511_45063,
F511_45079, F511_45080, F511_45083, F511_45087, F511_45089, F511_45094, F511_45100, F511_45105, F511_45120, F511_45138, F511_45140, F511_45159, F511_45162, F511_45168, F511_45169, F511_45171, F511_45174, F511_45176, F511_45178, F511_45179, F511_45183, F511_45189, F511_45191, F511_45193, F511_45197,
F511_45203, F511_45207, F511_45211, F511_45216, F511_45218, F511_45225, F511_45226, F511_45227, F511_45251, F511_45256, F511_45267, F511_45271, F511_45281, F511_45282, F511_45297, F511_45303, F511_45311, F511_45316, F511_45320, F511_45332, F511_45334, F511_45342, F511_45343, F511_45347, F511_45358,
F511_45365, F511_45370, F511_45381, F511_45384, F511_45386, F511_45395, F511_45400, F511_45410, F511_45415, F511_45445, F511_45446, F511_45456, F511_45463, F511_45464, F511_45466, F511_45468, F511_45479, F511_45488, F511_45493, F511_45510, F511_45511, F511_45513, F511_45514, F511_45519, F511_45528,
F511_45532, F511_45536, F511_45538, F511_45539, F511_45546, F511_45557, F511_45559, F511_45560, F511_45565, F511_45566, F511_45573, F511_45585, F511_45591, F511_45592, F511_45594, F511_45601, F511_45605, F511_45610, F511_45644, F511_45651, F511_45652, F511_45660, F511_45667, F511_45688, F511_45690,
F511_45692, F511_45694, F511_45696, F511_45697, F511_45699, F511_45703, F511_45707, F511_45708, F511_45714, F511_45726, F511_45746, F511_45763, F511_45768, F511_45769, F511_45776, F511_45781, F511_45784, F511_45788, F511_45789, F511_45792, F511_45793, F511_45800, F511_45802, F511_45809, F511_45817,
F511_45818, F511_45822, F511_45838, F511_45850, F511_45854, F511_45857, F511_45862, F511_45863, F511_45877, F511_45879, F511_45880, F511_45884, F511_45886, F511_45892, F511_45900, F511_45903, F511_45910, F511_45914, F511_45934, F511_45937, F511_45943, F511_45944, F511_45953, F511_45962, F511_45971,
F511_45972, F511_45978, F511_45982, F511_45987, F511_45992, F511_45997, F511_45998, F511_46002, F511_46003, F511_46004, F511_46005, F511_46012, F511_46015, F511_46016, F511_46024, F511_46032, F511_46053, F511_46057, F511_46064, F511_46065, F511_46077, F511_46080, F511_46084, F511_46085, F511_46094,
F511_46098, F511_46100, F511_46101, F511_46105, F511_46106, F511_46117, F511_46119, F511_46125, F511_46131, F511_46133, F511_46139, F511_46144, F511_46147, F511_46148, F511_46150, F511_46152, F511_46153, F511_46163, F511_46166, F511_46184, F511_46195, F511_46199, F511_46225, F511_46228, F511_46230,
F511_46231, F511_46234, F511_46253, F511_46255, F511_46256, F511_46258, F511_46270, F511_46284, F511_46287, F511_46289, F511_46297, F511_46299, F511_46304, F511_46307, F511_46314, F511_46319, F511_46324, F511_46328, F511_46329, F511_46339, F511_46346, F511_46347, F511_46353, F511_46354, F511_46365,
F511_46370, F511_46375, F511_46377, F511_46385, F511_46389, F511_46390, F511_46395, F511_46401, F511_46415, F511_46421, F511_46427, F511_46433, F511_46435, F511_46438, F511_46441, F511_46443, F511_46444, F511_46455, F511_46457, F511_46461, F511_46464, F511_46470, F511_46480, F511_46487, F511_46494,
F511_46496, F511_46501, F511_46503, F511_46509, F511_46511, F511_46515, F511_46526, F511_46528, F511_46540, F511_46541, F511_46542, F511_46544, F511_46545, F511_46550, F511_46555, F511_46583, F511_46584, F511_46587, F511_46594, F511_46595, F511_46599, F511_46603, F511_46604, F511_46605, F511_46606,
F511_46608, F511_46612, F511_46614, F511_46617, F511_46620, F511_46629, F511_46637, F511_46638, F511_46642, F511_46644, F511_46655, F511_46658, F511_46659, F511_46660, F511_46661, F511_46662, F511_46669, F511_46681, F511_46682, F511_46687, F511_46690, F511_46693, F511_46700, F511_46707, F511_46721,
F511_46732, F511_46738, F511_46746, F511_46749, F511_46752, F511_46756, F511_46762, F511_46769, F511_46771, F511_46777, F511_46796, F511_46800, F511_46802, F511_46803, F511_46805, F511_46806, F511_46809, F511_46818, F511_46827, F511_46837, F511_46841, F511_46843, F511_46845, F511_46861, F511_46862,
F511_46866, F511_46875, F511_46880, F511_46881, F511_46884, F511_46886, F511_46887, F511_46888, F511_46900, F511_46910, F511_46916, F511_46925, F511_46930, F511_46933, F511_46934, F511_46935, F511_46936, F511_46939, F511_46940, F511_46949, F511_46953, F511_46961, F511_46969, F511_46973, F511_46980,
F511_46985, F511_46987, F511_46993, F511_46995, F511_47008, F511_47017, F511_47019, F511_47025, F511_47028, F511_47031, F511_47042, F511_47043, F511_47046, F511_47047, F511_47048, F511_47049, F511_47055, F511_47061, F511_47073, F511_47078, F511_47079, F511_47080, F511_47086, F511_47089, F511_47090,
F511_47092, F511_47095, F511_47099, F511_47104, F511_47108, F511_47113, F511_47120, F511_47125, F511_47132, F511_47134, F511_47136, F511_47137, F511_47147, F511_47150, F511_47152, F511_47155, F511_47165, F511_47170, F511_47175, F511_47177, F511_47180, F511_47189, F511_47194, F511_47211, F511_47221,
F511_47222, F511_47223, F511_47226, F511_47235, F511_47240, F511_47242, F511_47258, F511_47260, F511_47261, F511_47267, F511_47272, F511_47283, F511_47290, F511_47298, F511_47301, F511_47302, F511_47312, F511_47313, F511_47318, F511_47321, F511_47327, F511_47329, F511_47338, F511_47343, F511_47353,
F511_47357, F511_47360, F511_47361, F511_47366, F511_47382, F511_47385, F511_47389, F511_47393, F511_47397, F511_47405, F511_47406, F511_47409, F511_47412, F511_47419, F511_47421, F511_47423, F511_47426, F511_47434, F511_47438, F511_47443, F511_47452, F511_47470, F511_47477, F511_47483, F511_47487,
F511_47497, F511_47503, F511_47504, F511_47505, F511_47518, F511_47524, F511_47527, F511_47548, F511_47551, F511_47554, F511_47562, F511_47573, F511_47590, F511_47595, F511_47615, F511_47630, F511_47635, F511_47642, F511_47646, F511_47651, F511_47653, F511_47663, F511_47665, F511_47713, F511_47734,
F511_47740, F511_47741, F511_47743, F511_47757
